Cucsa.112500 targets
Cucumis sativus, PlantRegMap

Method: promoter scan with the factor's binding motif, no further support

Genes with the motif in their promoter (291):
Cucsa.002980, Cucsa.004990, Cucsa.010960, Cucsa.011210, Cucsa.011610, Cucsa.013890, Cucsa.013920, Cucsa.015350, Cucsa.017820, Cucsa.022870, Cucsa.025400, Cucsa.029460, Cucsa.031420, Cucsa.031430, Cucsa.031620, Cucsa.032190, Cucsa.032210, Cucsa.032510, Cucsa.034380, Cucsa.034430, Cucsa.041080, Cucsa.042220, Cucsa.043090, Cucsa.043730, Cucsa.045040,
Cucsa.045880, Cucsa.045910, Cucsa.046020, Cucsa.046530, Cucsa.046670, Cucsa.048270, Cucsa.048690, Cucsa.048710, Cucsa.050210, Cucsa.050520, Cucsa.053430, Cucsa.054480, Cucsa.056250, Cucsa.057790, Cucsa.057820, Cucsa.057870, Cucsa.058440, Cucsa.058880, Cucsa.059720, Cucsa.060040, Cucsa.065620, Cucsa.065730, Cucsa.066110, Cucsa.067660, Cucsa.068430,
Cucsa.068490, Cucsa.069380, Cucsa.069750, Cucsa.074620, Cucsa.074780, Cucsa.077920, Cucsa.079760, Cucsa.083250, Cucsa.083270, Cucsa.085770, Cucsa.086960, Cucsa.087930, Cucsa.088150, Cucsa.089110, Cucsa.091000, Cucsa.091660, Cucsa.092440, Cucsa.094290, Cucsa.094430, Cucsa.094650, Cucsa.094880, Cucsa.097870, Cucsa.097940, Cucsa.099600, Cucsa.099830,
Cucsa.101500, Cucsa.101510, Cucsa.101650, Cucsa.101970, Cucsa.101990, Cucsa.102210, Cucsa.102570, Cucsa.102580, Cucsa.102590, Cucsa.102710, Cucsa.102800, Cucsa.104310, Cucsa.104810, Cucsa.104910, Cucsa.105310, Cucsa.105960, Cucsa.108050, Cucsa.111440, Cucsa.112030, Cucsa.112820, Cucsa.114760, Cucsa.114970, Cucsa.116320, Cucsa.116340, Cucsa.118970,
Cucsa.121970, Cucsa.122850, Cucsa.123380, Cucsa.123540, Cucsa.123720, Cucsa.126270, Cucsa.126460, Cucsa.126960, Cucsa.127580, Cucsa.127850, Cucsa.128430, Cucsa.130470, Cucsa.130780, Cucsa.131030, Cucsa.132550, Cucsa.132560, Cucsa.132650, Cucsa.134360, Cucsa.135550, Cucsa.140220, Cucsa.141610, Cucsa.141700, Cucsa.142100, Cucsa.142550, Cucsa.143010,
Cucsa.143720, Cucsa.145080, Cucsa.148330, Cucsa.148340, Cucsa.149320, Cucsa.150070, Cucsa.150080, Cucsa.151220, Cucsa.153440, Cucsa.155980, Cucsa.156970, Cucsa.159110, Cucsa.159690, Cucsa.159870, Cucsa.163310, Cucsa.165210, Cucsa.165220, Cucsa.173530, Cucsa.174460, Cucsa.174510, Cucsa.175920, Cucsa.175930, Cucsa.176360, Cucsa.176600, Cucsa.176680,
Cucsa.176700, Cucsa.178470, Cucsa.180460, Cucsa.180470, Cucsa.181810, Cucsa.182420, Cucsa.184590, Cucsa.184930, Cucsa.185270, Cucsa.187410, Cucsa.192410, Cucsa.193080, Cucsa.197470, Cucsa.199930, Cucsa.199990, Cucsa.203190, Cucsa.204840, Cucsa.204880, Cucsa.206810, Cucsa.207370, Cucsa.213750, Cucsa.220250, Cucsa.221380, Cucsa.224470, Cucsa.231900,
Cucsa.233820, Cucsa.234080, Cucsa.237590, Cucsa.242090, Cucsa.242150, Cucsa.242600, Cucsa.245660, Cucsa.245710, Cucsa.248440, Cucsa.250600, Cucsa.251290, Cucsa.251880, Cucsa.252480, Cucsa.252690, Cucsa.253520, Cucsa.253790, Cucsa.254820, Cucsa.256490, Cucsa.258790, Cucsa.259590, Cucsa.260190, Cucsa.266030, Cucsa.266970, Cucsa.271380, Cucsa.271790,
Cucsa.271840, Cucsa.272420, Cucsa.272460, Cucsa.272560, Cucsa.275680, Cucsa.275700, Cucsa.278980, Cucsa.278990, Cucsa.280330, Cucsa.280810, Cucsa.282540, Cucsa.284920, Cucsa.289180, Cucsa.292820, Cucsa.293990, Cucsa.298550, Cucsa.300830, Cucsa.302490, Cucsa.302600, Cucsa.302620, Cucsa.303490, Cucsa.303860, Cucsa.304210, Cucsa.306440, Cucsa.306500,
Cucsa.307110, Cucsa.310330, Cucsa.310570, Cucsa.311130, Cucsa.311400, Cucsa.311840, Cucsa.313570, Cucsa.318670, Cucsa.318830, Cucsa.318900, Cucsa.321420, Cucsa.322010, Cucsa.322090, Cucsa.322320, Cucsa.322690, Cucsa.327120, Cucsa.327620, Cucsa.327930, Cucsa.332500, Cucsa.335270, Cucsa.335520, Cucsa.337130, Cucsa.337650, Cucsa.338650, Cucsa.341250,
Cucsa.341770, Cucsa.343140, Cucsa.343210, Cucsa.346060, Cucsa.350580, Cucsa.350920, Cucsa.352340, Cucsa.352450, Cucsa.352690, Cucsa.352810, Cucsa.352830, Cucsa.355860, Cucsa.356680, Cucsa.356790, Cucsa.357580, Cucsa.358690, Cucsa.359670, Cucsa.360020, Cucsa.360310, Cucsa.360810, Cucsa.360850, Cucsa.362420, Cucsa.364580, Cucsa.364980, Cucsa.366650,
Cucsa.371010, Cucsa.372140, Cucsa.374370, Cucsa.377830, Cucsa.378180, Cucsa.379000, Cucsa.384830, Cucsa.384950, Cucsa.385210, Cucsa.391670, Cucsa.391780, Cucsa.394200, Cucsa.394420, Cucsa.395220, Cucsa.395540, Cucsa.398150
